Organism: Kalanchoe fedtschenkoi
Source: KfedtschenkoiCyc enzyme list, placed on PMN pathways by enzyme name (computationally predicted pathway/genome database)

Reaction steps:
1. prenyl diphosphate + an adenosine37 in tRNA => N6-(3-methylbut-2-en-1-yl)-adenosine37 in tRNA + diphosphate (EC 2.5.1.75)
   enzyme: tRNA dimethylallyltransferase, encoded by Kaladp0055s0052, Kaladp0041s0059, Kaladp0050s0315, Kaladp0050s0314, Kaladp0056s0111
2. N6-(3-methylbut-2-en-1-yl)-adenosine37 in tRNA + dioxygen + a reduced two electron carrier => cis-hydroxy-prenyl-tRNA + H2O + an oxidized electron carrier
   no enzyme is linked to this step in the database
3. cis-hydroxy-prenyl-tRNA => cis-zeatin riboside monophosphate
   no enzyme is linked to this step in the database
4. cis-zeatin riboside monophosphate + H2O => cis-zeatin riboside + phosphate
   no enzyme is linked to this step in the database
5. cis-zeatin riboside + H2O => D-ribofuranose + cis-zeatin
   no enzyme is linked to this step in the database

Genes (5): Kaladp0055s0052, Kaladp0041s0059, Kaladp0050s0315, Kaladp0050s0314, Kaladp0056s0111

Pathway name: cis-zeatin biosynthesis

Identifier: PWY-2781
Synonyms: cis-cytokinins biosynthesis; tRNA-dependent cytokinin biosynthesis
Pathway class: Cytokinin Biosynthesis
Linked pathways: cis-zeatin -> cytokinin-O-glucosides biosynthesis; prenyl diphosphate -> mevalonate pathway I
Evidence in the reference record: experimental
References: PMID 14726522, 11999372

Summary (from the reference record of this pathway):
General Information: cytokinins have profound physiological roles in plants, e.g. promotion of cell division, release of lateral buds from apical dominance, and delay of senescence. The biological activity of cytokinins have long been studied. However, the uncertainty persists as to how different classes of cytokinins play different roles in plant development. The main form of cytokinin in plant cytoplasmic prenylated-tRNAs is cis-zeatin. Although cis-zeatins can sometimes be found in plants in the tRNA-free form [PMID 12228609], and even be the predominant form of cytokinins in the species Cicer arietinum [PMID 9701607], the physiological relevance of cis-hydroxylated cytokinins remains unclear. Indeed, in plants, it has been shown that cis-cytokinins have only low activity. The most biologically-relevant cytokinins have a trans-hydroxylated N6 side-chain. With the uncovered existence of a zeatin cis-trans isomerase [PMID 12231873] came the postulate that cis-type cytokinins could contribute to the synthesis of trans-type cytokinins. This possibility is however thought to be improbable [PMID 14726522]. In Arabidopsis thaliana the trans-type cytokinins are synthesized in plastids from DMAPP precursors originating from the plastidic methylerythritol (MEP) pathway (see trans-zeatin biosynthesis), conversely the cis-type cytokinins are synthesized through prenylation of tRNA molecules in the cytosol using DMAPP precursors originating from the cytosolic mevalonate (MVA) pathway. Key Notes on the Enzymes: so far only one enzyme has been characterized for the tRNA-dependent cytokinin biosynthesis in Arabidopsis. The tRNA isopentenyltransferase activity of the enzyme encoded by IPT2 was demonstrated by heterologous expression of the gene in yeast [PMID 11999372]. To date no enzyme able to catalyze the stereo-specific hydroxylation of the isoprene side chain has been found and it is not known whether this hydroxylation step occurs after pentenylation of the tRNA adenine using DMAPP as a substrate or whether an hydroxylated analogue of DMAPP could give cis-zeatin-tRNA directly [PMID 11999372].
